MapMan bin: RNA biosynthesis > transcriptional regulation > AP2/ERF  transcription factor superfamily > transcription factor (DREB)
Species: Vanilla planifolia
Database: MapMan bin assignment (PLAZA 5.0)
Identifier: 15.5.7.2
Parent bin: RNA biosynthesis > transcriptional regulation > AP2/ERF  transcription factor superfamily

Genes assigned to this bin (37):
HPP92_009577, HPP92_008732, HPP92_004038, HPP92_019311, HPP92_008705, HPP92_028215, HPP92_005625, HPP92_017370, HPP92_024063, HPP92_010817, HPP92_020988, HPP92_014578, HPP92_001715, HPP92_026377, HPP92_004356, HPP92_001730, HPP92_027436, HPP92_007618, HPP92_004787, HPP92_021032, HPP92_019361, HPP92_012006, HPP92_016344, HPP92_024670, HPP92_007797,
HPP92_001124, HPP92_009366, HPP92_006425, HPP92_014495, HPP92_005620, HPP92_022982, HPP92_003699, HPP92_011203, HPP92_007781, HPP92_013841, HPP92_010367, HPP92_004565
